# Pantothenate and CoA biosynthesis - Fusobacterium animalis 7_1
KEGG pathway fne00770
Organism: Fusobacterium animalis 7_1 (Prokaryotes > Bacteria > Fusobacteriota > Fusobacterium)
Genes are placed on KEGG's reference pathway by orthology. The organism may not use every step.
Class: Metabolism > Metabolism of cofactors and vitamins

Coenzyme A biosynthesis, pantothenate => CoA (module M00120, complete in this genome)
1. Pantothenate => D-4'-Phosphopantothenate. ATP + Pantothenate <=> ADP + D-4'-Phosphopantothenate (R03018, EC 2.7.1.33). Catalysed by type III pantothenate kinase: FSDG_00372.
2. D-4'-Phosphopantothenate => (R)-4'-Phosphopantothenoyl-L-cysteine. CTP + D-4'-Phosphopantothenate + L-Cysteine <=> CMP + Diphosphate + (R)-4'-Phosphopantothenoyl-L-cysteine (R04231, EC 6.3.2.5). Catalysed by phosphopantothenoylcysteine decarboxylase / phosphopantothenate---cysteine ligase: FSDG_00294.
3. (R)-4'-Phosphopantothenoyl-L-cysteine => Pantetheine 4'-phosphate. (R)-4'-Phosphopantothenoyl-L-cysteine <=> Pantetheine 4'-phosphate + CO2 (R03269, EC 4.1.1.36). Catalysed by phosphopantothenoylcysteine decarboxylase / phosphopantothenate---cysteine ligase: FSDG_00294.
4. Pantetheine 4'-phosphate <=> Dephospho-CoA. ATP + Pantetheine 4'-phosphate <=> Diphosphate + Dephospho-CoA (R03035, EC 2.7.7.3). Catalysed by pantetheine-phosphate adenylyltransferase: FSDG_02055.
5. Dephospho-CoA => CoA. ATP + Dephospho-CoA <=> ADP + CoA (R00130, EC 2.7.1.24). Catalysed by dephospho-CoA kinase: FSDG_01821.

Further reactions
- 3-Methyl-2-oxobutanoic acid => 2-Dehydropantoate. 5,10-Methylenetetrahydrofolate + 3-Methyl-2-oxobutanoic acid + H2O <=> Tetrahydrofolate + 2-Dehydropantoate (R01226, EC 2.1.2.11). Catalysed by 3-methyl-2-oxobutanoate hydroxymethyltransferase: FSDG_00806.
- 3-Aminopropanal => beta-Alanine. 3-Aminopropanal + NAD+ + H2O <=> beta-Alanine + NADH + H+ (R00904, EC 1.2.1.3). Catalysed by aldehyde dehydrogenase (NAD+): FSDG_01109.
- CoA + Apo-[acyl-carrier protein] => Acyl-carrier protein + Adenosine 3',5'-bisphosphate. CoA + Apo-[acyl-carrier protein] <=> Adenosine 3',5'-bisphosphate + Acyl-carrier protein (R01625, EC 2.7.8.7). Catalysed by holo-[acyl-carrier protein] synthase: FSDG_01773.
- Pantetheine => Pantetheine 4'-phosphate. ATP + Pantetheine <=> ADP + Pantetheine 4'-phosphate (R02971, EC 2.7.1.33). Catalysed by type III pantothenate kinase: FSDG_00372.
- N-((R)-Pantothenoyl)-L-cysteine => (R)-4'-Phosphopantothenoyl-L-cysteine. ATP + N-((R)-Pantothenoyl)-L-cysteine <=> ADP + (R)-4'-Phosphopantothenoyl-L-cysteine (R04391, EC 2.7.1.33). Catalysed by type III pantothenate kinase: FSDG_00372.

Modules complete in this genome
- Coenzyme A biosynthesis, pantothenate => CoA (M00120)
